N-acetylneuraminate degradation in Paenilisteria rustica

Class: Amino-sugar metabolism. Proteins placed by automatic annotation (unreviewed entries).

Sub-pathway: D-fructose 6-phosphate from N-acetylneuraminate
Step 3 of 5: N-acylglucosamine-6-phosphate 2-epimerase (EC 5.1.3.9). Genes: nanE (HPK16_12435, A0A7W1YGU2)
  an N-acyl-D-glucosamine 6-phosphate = an N-acyl-D-mannosamine 6-phosphate [RHEA:23932]
Step 5 of 5: glucosamine-6-phosphate deaminase (EC 3.5.99.6). Genes: nagB (HPK16_00790, A0A7W1T3N0)
  alpha-D-glucosamine 6-phosphate + H2O = beta-D-fructose 6-phosphate + NH4(+) [RHEA:12172]
